Pyruvate fermentation to lactate in Bifidobacterium cebidarum

Class: Fermentation. Proteins placed by automatic annotation (unreviewed entries).

Sub-pathway: (S)-lactate from pyruvate
Step 1 of 1: L-lactate dehydrogenase (EC 1.1.1.27). Genes: ldh (F7D08_1851, A0A6I1GI17), ldh (F7D08_1039, A0A6I1GK64), ldh (F7D08_1394, A0A6I1GMV8)
  (S)-lactate + NAD(+) = pyruvate + NADH + H(+) [RHEA:23444]
